A KEGG organism pathway
Organism: Bacillus amyloliquefaciens XH7 (Prokaryotes > Bacteria > Bacilli > Bacillus)
The steps and any description are KEGG's general ones. This genome's genes are matched to them by orthology.

Reaction sequence 1:
1. L-Aspartate => 4-Phospho-L-aspartate. ATP + L-Aspartate <=> ADP + 4-Phospho-L-aspartate (R00480, EC 2.7.2.4). Catalysed by aspartate kinase: yclM (BAXH7_00364), dapG (BAXH7_01786), lysC (BAXH7_02863).
2. 4-Phospho-L-aspartate => L-Aspartate 4-semialdehyde. L-Aspartate 4-semialdehyde + Orthophosphate + NADP+ <=> 4-Phospho-L-aspartate + NADPH + H+ (R02291, EC 1.2.1.11). Catalysed by aspartate-semialdehyde dehydrogenase: asd (BAXH7_01787).
3. L-Aspartate 4-semialdehyde <=> L-Homoserine. L-Homoserine + NAD+ <=> L-Aspartate 4-semialdehyde + NADH + H+ (R01773, EC 1.1.1.3). Catalysed by homoserine dehydrogenase: hom (BAXH7_03331). Alternatively: L-Homoserine + NADP+ <=> L-Aspartate 4-semialdehyde + NADPH + H+ (R01775, EC 1.1.1.3). Catalysed by homoserine dehydrogenase: hom.
4. L-Homoserine => O-Phospho-L-homoserine. ATP + L-Homoserine <=> ADP + O-Phospho-L-homoserine (R01771, EC 2.7.1.39). Catalysed by homoserine kinase: thrB (BAXH7_03329).
5. O-Phospho-L-homoserine => L-Threonine. O-Phospho-L-homoserine + H2O <=> L-Threonine + Orthophosphate (R01466, EC 4.2.3.1). Catalysed by threonine synthase: thrC (BAXH7_03330).

Reaction sequence 2:
1. Choline => Betaine aldehyde. Choline + NAD+ <=> Betaine aldehyde + NADH + H+ (R08557, EC 1.1.1.1). Catalysed by choline dehydrogenase: gbsB (BAXH7_03103). Alternatively: Choline + NADP+ <=> Betaine aldehyde + NADPH + H+ (R08558, EC 1.1.1.1). Catalysed by choline dehydrogenase: gbsB.
2. Betaine aldehyde => Betaine. Betaine aldehyde + NAD+ + H2O <=> Betaine + NADH + 2 H+ (R02565, EC 1.2.1.8). Catalysed by betaine-aldehyde dehydrogenase: gbsA (BAXH7_03104). Alternatively: Betaine aldehyde + NADP+ + H2O <=> Betaine + NADPH + 2 H+ (R02566, EC 1.2.1.8). Catalysed by betaine-aldehyde dehydrogenase: gbsA.

Reaction sequence 3:
1. 3-Phospho-D-glycerate <=> 3-Phosphonooxypyruvate. 3-Phospho-D-glycerate + NAD+ <=> 3-Phosphonooxypyruvate + NADH + H+ (R01513, EC 1.1.1.95). Catalysed by D-3-phosphoglycerate dehydrogenase / 2-oxoglutarate reductase: serA (BAXH7_01133), yoaD (BAXH7_01562).
2. 3-Phosphonooxypyruvate <=> O-Phospho-L-serine. O-Phospho-L-serine + 2-Oxoglutarate <=> 3-Phosphonooxypyruvate + L-Glutamate (R04173, EC 2.6.1.52). Catalysed by phosphoserine aminotransferase: serC (BAXH7_00987).
3. O-Phospho-L-serine => L-Serine. O-Phospho-L-serine + H2O <=> L-Serine + Orthophosphate (R00582, EC 3.1.3.3). Catalysed by phosphoserine phosphatase: ysaA (BAXH7_02909).

Reaction sequence 4:
1. Glycine + Lipoylprotein <=> [Protein]-S8-aminomethyldihydrolipoyllysine + CO2 (R03425, EC 1.4.4.2). Catalysed by glycine cleavage system P protein (glycine dehydrogenase) subunit 1: gcvPA (BAXH7_02575); glycine cleavage system P protein (glycine dehydrogenase) subunit 2: gcvPB (BAXH7_02574).
2. [Protein]-S8-aminomethyldihydrolipoyllysine + Tetrahydrofolate <=> Dihydrolipoylprotein + 5,10-Methylenetetrahydrofolate + Ammonia (R04125, EC 2.1.2.10). Catalysed by glycine cleavage system T protein (aminomethyltransferase): gcvT (BAXH7_02576).
3. Dihydrolipoylprotein => Lipoylprotein. Dihydrolipoylprotein + NAD+ <=> Lipoylprotein + NADH + H+ (R03815, EC 1.8.1.4). Catalysed by dihydrolipoyl dehydrogenase: acoL (BAXH7_00787), pdhD (BAXH7_02007), lpdV (BAXH7_02515).
4. From the substrate of step 2: Glycine + Tetrahydrofolate => Ammonia + 5,10-Methylenetetrahydrofolate. Glycine + Tetrahydrofolate + NAD+ <=> 5,10-Methylenetetrahydrofolate + Ammonia + CO2 + NADH + H+ (R01221, EC 1.4.1.27). Catalysed by glycine cleavage system P protein (glycine dehydrogenase) subunit 1: gcvPA; glycine cleavage system P protein (glycine dehydrogenase) subunit 2: gcvPB; dihydrolipoyl dehydrogenase: acoL, pdhD, lpdV; glycine cleavage system T protein (aminomethyltransferase): gcvT; glycine cleavage system H protein: gcvH (BAXH7_03388).

Further reactions:
* Glycine <=> L-Serine. 5,10-Methylenetetrahydrofolate + Glycine + H2O <=> Tetrahydrofolate + L-Serine (R00945, EC 2.1.2.1). Catalysed by glycine hydroxymethyltransferase: glyA (BAXH7_03826).
* L-Serine => Pyruvate. L-Serine <=> Pyruvate + Ammonia (R00220, EC 4.3.1.17, 4.3.1.19). Catalysed by L-serine dehydratase: sdaAA (BAXH7_01875), sdaAB (BAXH7_01876); threonine dehydratase: ilvA (BAXH7_01446).
* L-Cystathionine <=> L-Cysteine. L-Cystathionine + H2O <=> L-Cysteine + Ammonia + 2-Oxobutanoate (R01001, EC 4.4.1.1). Catalysed by cystathionine gamma-lyase / homocysteine desulfhydrase: yrhB (BAXH7_02735).
* Glycine <=> L-2-Amino-3-oxobutanoic acid. Acetyl-CoA + Glycine <=> CoA + L-2-Amino-3-oxobutanoic acid (R00371, EC 2.3.1.29). Catalysed by glycine C-acetyltransferase: kbl (BAXH7_01762).
* L-Threonine => 2-Oxobutanoate. L-Threonine <=> 2-Oxobutanoate + Ammonia (R00996, EC 4.3.1.19). Catalysed by threonine dehydratase: ilvA.
* L-Threonine => L-2-Amino-3-oxobutanoic acid. L-Threonine + NAD+ <=> L-2-Amino-3-oxobutanoic acid + NADH + H+ (R01465, EC 1.1.1.103). Catalysed by threonine 3-dehydrogenase: tdh (BAXH7_01763).
* L-Serine <=> D-Serine (R00589, EC 5.1.1.10). Catalysed by amino-acid racemase: racX (BAXH7_00496).
* D-Serine <=> Pyruvate. D-Serine <=> Pyruvate + Ammonia (R00221, EC 4.3.1.18). Catalysed by D-serine dehydratase: dsdA (BAXH7_02484).
* L-Serine => Phosphatidylserine. CDP-diacylglycerol + L-Serine <=> CMP + Phosphatidylserine (R01800, EC 2.7.8.8). Catalysed by CDP-diacylglycerol---serine O-phosphatidyltransferase: pssA (BAXH7_00225).
* L-Serine => L-Tryptophan. L-Serine + Indoleglycerol phosphate <=> L-Tryptophan + D-Glyceraldehyde 3-phosphate + H2O (R02722, EC 4.2.1.20). Catalysed by tryptophan synthase alpha chain: trpA (BAXH7_01180); tryptophan synthase beta chain: BAXH7_01179.
* D-Glycerate <=> Hydroxypyruvate. D-Glycerate + NAD+ <=> Hydroxypyruvate + NADH + H+ (R01388, EC 1.1.1.81). Catalysed by glyoxylate/hydroxypyruvate/2-ketogluconate reductase: yvcT (BAXH7_03597).
* D-Glycerate <=> Hydroxypyruvate. D-Glycerate + NADP+ <=> Hydroxypyruvate + NADPH + H+ (R01392, EC 1.1.1.79, 1.1.1.81). Catalysed by glyoxylate/hydroxypyruvate/2-ketogluconate reductase: yvcT.
* D-Glycerate => 2-Phospho-D-glycerate. D-Glycerate + ATP <=> 2-Phospho-D-glycerate + ADP (R08572, EC 2.7.1.165). Catalysed by glycerate 2-kinase: glxK (BAXH7_00014).
* 2-Phospho-D-glycerate <=> 3-Phospho-D-glycerate (R01518, EC 5.4.2.12). Catalysed by 2,3-bisphosphoglycerate-independent phosphoglycerate mutase: pgm2 (BAXH7_03528).

Compounds on the reference map, across all species:
CO2; Ammonia; Pyruvate; Glycine; Glyoxylate; L-Aspartate; L-Serine; L-Tryptophan; L-Cysteine; Tetrahydrofolate; 2-Oxobutanoate; Choline; 5,10-Methylenetetrahydrofolate; Hydroxypyruvate; L-Threonine; 3-Phospho-D-glycerate; Sarcosine; D-Glycerate; L-Homoserine; Creatine; 5-Aminolevulinate; L-Aspartate 4-semialdehyde; Methylglyoxal; Betaine aldehyde; Guanidinoacetate; 2-Phospho-D-glycerate; Betaine; D-Serine; 1,3-Diaminopropane; O-Phospho-L-serine; N,N-Dimethylglycine; O-Phospho-L-homoserine; [Protein]-S8-aminomethyldihydrolipoyllysine; Aminoacetone; Lipoylprotein; L-Cystathionine; Phosphatidylserine; Dihydrolipoylprotein; 4-Phospho-L-aspartate; (R)-1-Aminopropan-2-ol; 3-Phosphonooxypyruvate; L-2,4-Diaminobutanoate; L-2-Amino-3-oxobutanoic acid; L-Allothreonine; Ectoine; N(gamma)-Acetyldiaminobutyrate; 5-Hydroxyectoine; N(alpha)-Acetyl-L-2,4-diaminobutyrate; (2S,3S)-2-Acetamido-3-hydroxy-4-aminobutyrate; 4-Amino-L-allothreonine

The pathway described above: Glycine, serine and threonine metabolism - Bacillus amyloliquefaciens XH7
KEGG pathway bxh00260
Class: Metabolism > Amino acid metabolism

Serine is derived from 3-phospho-D-glycerate, an intermediate of glycolysis, and glycine is derived from serine. Threonine is an essential amino acid, which animals cannot synthesize. In bacteria and plants, threonine is derived from aspartate.

Modules complete in this genome:
* Serine biosynthesis, glycerate-3P => serine (M00020)
* Threonine biosynthesis, aspartate => homoserine => threonine (M00018)
* Betaine biosynthesis, choline => betaine (M00555)
* Glycine cleavage system (M00621)

Related pathways:
* Glycolysis / Gluconeogenesis; Citrate cycle (TCA cycle); Purine metabolism; Alanine, aspartate and glutamate metabolism; Cysteine and methionine metabolism; Valine, leucine and isoleucine biosynthesis; Lysine biosynthesis; Arginine and proline metabolism; Cyanoamino acid metabolism; D-Amino acid metabolism; Glycerophospholipid metabolism; Sphingolipid metabolism; Pyruvate metabolism; Glyoxylate and dicarboxylate metabolism; Propanoate metabolism; Methane metabolism; Porphyrin metabolism; Sulfur metabolism
